EMBL GEMs Lactobacillus hamsteri DSM 5661 JCM 6256: Citric Acid Cycle
Organism: Lactobacillus hamsteri DSM 5661 JCM 6256
4 reactions and 6 genes.
The model file names no subsystems; reactions are grouped by the subsystem or pathway that their identifiers have in BiGG, VMH, KEGG or MetaCyc, so a group may be only a fragment of its pathway.

- 2-Oxoglutarate + CoA + NAD+ → CO2 + NADH + Succinyl-CoA in the cytosol. 2-Oxogluterate dehydrogenase (EC 2.3.1.61), no gene assigned.
- Citrate → Acetate + Oxaloacetate in the cytosol. Citrate lyase (EC 4.1.3.6), encoded by WP_025080686.1 and WP_025080687.1 and WP_035438322.1.
- L-Malate + NAD+ ⇌ H+ + NADH + Oxaloacetate in the cytosol. Malate dehydrogenase (EC 1.1.1.37), encoded by WP_025080434.1 or WP_025080870.1.
- Fumarate + H2O ⇌ L-Malate in the cytosol. Fumarase (EC 4.2.1.2), encoded by WP_025080756.1.

Genes: WP_025080686.1, WP_025080687.1, WP_035438322.1, WP_025080756.1, WP_025080434.1, WP_025080870.1